Organism: Rattus norvegicus

Ligands in cell-cell communication lists:
1. Adm (Pro-adrenomedullin): listed by ConnectomeDB2025; inferred from the human pair; PMID 10342881, 12565884, 15692146, 30139742, 9620797
2. Adm2 (Protein ADM2): listed by ConnectomeDB2025; inferred from the human pair; PMID 30139742
3. Calca (Calcitonin gene-related peptide 1): listed by ConnectomeDB2025; inferred from the human pair; PMID 16531504

Receptor: Ramp2
Protein name: Receptor activity-modifying protein 2